Glutathione metabolism in Parapusillimonas granuli

Class: Sulfur metabolism. Proteins placed by automatic annotation (unreviewed entries).

Member: glutathione gamma-glutamate hydrolase (EC 3.4.19.13); gamma-glutamyltransferase (EC 2.3.2.2). Genes: ggt (H0A72_08945, A0A853FXU6)
  an S-substituted glutathione + H2O = an S-substituted L-cysteinylglycine + L-glutamate [RHEA:59468]
  an N-terminal (5-L-glutamyl)-[peptide] + an alpha-amino acid = 5-L-glutamyl amino acid + an N-terminal L-alpha-aminoacyl-[peptide] [RHEA:23904]
  glutathione + H2O = L-cysteinylglycine + L-glutamate [RHEA:28807]
